One subsystem of EMBL GEMs Phaeobacter gallaeciensis DSM 26640, a genome-scale metabolic model of Phaeobacter gallaeciensis DSM 26640: 3 reactions and 5 genes.
The model file names no subsystems; reactions are grouped by the subsystem or pathway that their identifiers have in BiGG, VMH, KEGG or MetaCyc, so a group may be only a fragment of its pathway.

1. Acyl-CoA dehydrogenase (butanoyl-CoA), EC 1.3.99.2
   Crotonoyl-CoA + H+ + Nicotinamide adenine dinucleotide - reduced → Butanoyl-CoA + Nicotinamide adenine dinucleotide  (cytosol)
   Genes: GAL_RS07755 or GAL_RS17060

2. Acyl-CoA dehydrogenase (hexanoyl-CoA), EC 1.3.1.44
   H+ + Trans-Hex-2-enoyl-CoA + Nicotinamide adenine dinucleotide - reduced → Hexanoyl-CoA (n-C6:0CoA) + Nicotinamide adenine dinucleotide  (cytosol)
   Genes: GAL_RS07755

3. Fatty acid  CoA ligase  tetradecanoate
   ATP + Coenzyme A + Tetradecanoate (n-C14:0) → AMP + Diphosphate + Tetradecanoyl-CoA (n-C14:0CoA)  (cytosol)
   Genes: GAL_RS05755 or GAL_RS16985 or GAL_RS20730

Genes: GAL_RS07755, GAL_RS17060, GAL_RS05755, GAL_RS16985, GAL_RS20730

Subsystem: Fatty Acid Degradation